Organism: Diaporthe ampelina. Proteins placed by automatic annotation (unreviewed entries).

Sub-pathway: 7,8-dihydrofolate from 2-amino-4-hydroxy-6-hydroxymethyl-7,8-dihydropteridine diphosphate and 4-aminobenzoate
Step 1 of 2: dihydropteroate synthase (EC 2.5.1.15); 2-amino-4-hydroxy-6-hydroxymethyldihydropteridine diphosphokinase (EC 2.7.6.3); dihydroneopterin aldolase (EC 4.1.2.25). Genes: UCDDA912_g09852 (A0A0G2F7L6)
  (7,8-dihydropterin-6-yl)methyl diphosphate + 4-aminobenzoate = 7,8-dihydropteroate + diphosphate [RHEA:19949]
  6-hydroxymethyl-7,8-dihydropterin + ATP = (7,8-dihydropterin-6-yl)methyl diphosphate + AMP + H(+) [RHEA:11412]
  7,8-dihydroneopterin = 6-hydroxymethyl-7,8-dihydropterin + glycolaldehyde [RHEA:10540]

Not placed at a step:
Other members. Genes: UCDDA912_g06197 (A0A0G2HFD0)

Pathway: tetrahydrofolate biosynthesis (cofactor biosynthesis) in Diaporthe ampelina.
